A KEGG organism pathway
Organism: Pirellula sp. SH-Sr6A (Prokaryotes > Bacteria > Planctomycetota > Pirellula)
The steps and any description are KEGG's general ones. This genome's genes are matched to them by orthology.

Reaction sequence 1
Step 1: D-Ribulose 5-phosphate <=> D-Arabinose 5-phosphate. D-Arabinose 5-phosphate <=> D-Ribulose 5-phosphate (R01530, EC 5.3.1.13). Catalysed by arabinose-5-phosphate isomerase: kdsD (VN12_18555).
Step 2: D-Arabinose 5-phosphate => 3-Deoxy-D-manno-octulosonate 8-phosphate. 3-Deoxy-D-manno-octulosonate 8-phosphate + Orthophosphate <=> Phosphoenolpyruvate + D-Arabinose 5-phosphate + H2O (R03254, EC 2.5.1.55). Catalysed by 2-dehydro-3-deoxyphosphooctonate aldolase (KDO 8-P synthase): kdsA (VN12_10740).
Step 3: 3-Deoxy-D-manno-octulosonate 8-phosphate => 3-Deoxy-D-manno-octulosonate. 3-Deoxy-D-manno-octulosonate 8-phosphate + H2O <=> 3-Deoxy-D-manno-octulosonate + Orthophosphate (R03350, EC 3.1.3.45). Catalysed by 3-deoxy-D-manno-octulosonate 8-phosphate phosphatase (KDO 8-P phosphatase): kdsC (VN12_18560).
Step 4: 3-Deoxy-D-manno-octulosonate => CMP-3-deoxy-D-manno-octulosonate. CTP + 3-Deoxy-D-manno-octulosonate <=> Diphosphate + CMP-3-deoxy-D-manno-octulosonate (R03351, EC 2.7.7.38). Catalysed by 3-deoxy-manno-octulosonate cytidylyltransferase (CMP-KDO synthetase): kpsU (VN12_14965).

Reaction sequence 2
Step 1: D-Fructose 6-phosphate => D-Mannose 6-phosphate. D-Mannose 6-phosphate <=> D-Fructose 6-phosphate (R00772, EC 5.3.1.8). Catalysed by mannose-6-phosphate isomerase: yvyI (VN12_09135).
Step 2: D-Mannose 6-phosphate <=> D-Mannose 1-phosphate (R01818, EC 5.4.2.8). Catalysed by phosphomannomutase: glmM (VN12_04805).
Step 3: D-Mannose 1-phosphate <=> GDP-mannose. GTP + D-Mannose 1-phosphate <=> Diphosphate + GDP-mannose (R00885, EC 2.7.7.13). Catalysed by mannose-1-phosphate guanylyltransferase: rfbM (VN12_17240).
Step 4: GDP-mannose => GDP-4-dehydro-6-deoxy-D-mannose. GDP-mannose <=> GDP-4-dehydro-6-deoxy-D-mannose + H2O (R00888, EC 4.2.1.47). Catalysed by GDPmannose 4,6-dehydratase: gmd_1 (VN12_06875), gmd_2 (VN12_25685).
Step 5: GDP-4-dehydro-6-deoxy-D-mannose => GDP-4-amino-4,6-dideoxy-alpha-D-mannose. GDP-4-amino-4,6-dideoxy-alpha-D-mannose + 2-Oxoglutarate <=> GDP-4-dehydro-6-deoxy-D-mannose + L-Glutamate (R10460, EC 2.6.1.102). Catalysed by perosamine synthetase: epsN_1 (VN12_04535).

Reaction sequence 3
Step 1: UDP-N-acetyl-alpha-D-glucosamine <=> UDP-N-acetyl-D-mannosamine (R00420, EC 5.1.3.14). Catalysed by UDP-N-acetylglucosamine 2-epimerase (non-hydrolysing): wecB (VN12_06885).
Step 2: UDP-N-acetyl-D-mannosamine => UDP-N-acetyl-D-mannosaminouronate. UDP-N-acetyl-D-mannosamine + 2 NAD+ + H2O <=> UDP-N-acetyl-D-mannosaminouronate + 2 NADH + 2 H+ (R03317, EC 1.1.1.336). Catalysed by UDP-N-acetyl-D-mannosaminuronic acid dehydrogenase: wbpA_2 (VN12_06965).

Reaction sequence 4 (genes listed for only part of it)
Step 1: UDP-N-acetyl-alpha-D-glucosamine => UDP-N-acetyl-2-amino-2-deoxy-D-glucuronate. UDP-N-acetyl-alpha-D-glucosamine + 2 NAD+ + H2O <=> UDP-N-acetyl-2-amino-2-deoxy-D-glucuronate + 2 NADH + 2 H+ (R00421, EC 1.1.1.136). Catalysed by UDP-N-acetyl-D-glucosamine dehydrogenase: wbpA_1 (VN12_06895).
Step 2: UDP-N-acetyl-2-amino-2-deoxy-D-glucuronate <=> UDP-N-acetyl-D-galactosaminuronic acid (R08706, EC 5.1.3.45). Catalysed by UDP-N-acetylglucosamine/UDP-N-acetyl-alpha-D-glucosaminouronate 4-epimerase: VN12_03200.
Step 3: From the substrate of step 1: UDP-N-acetyl-alpha-D-glucosamine <=> UDP-N-acetyl-D-galactosamine (R00418, EC 5.1.3.7). Catalysed by UDP-N-acetylglucosamine/UDP-N-acetyl-alpha-D-glucosaminouronate 4-epimerase: VN12_03200.
Step 4: UDP-N-acetyl-D-galactosamine => UDP-N-acetyl-D-galactosaminuronic acid. Reaction R06894. No gene is listed for this step.

Reaction sequence 5 (genes listed for only part of it)
Step 1: D-Glucose 1-phosphate <=> CDP-glucose. CTP + D-Glucose 1-phosphate <=> Diphosphate + CDP-glucose (R00956, EC 2.7.7.33). Catalysed by glucose-1-phosphate cytidylyltransferase: rfbF (VN12_03270).
Step 2: CDP-glucose => CDP-4-dehydro-6-deoxy-D-glucose. CDP-glucose <=> CDP-4-dehydro-6-deoxy-D-glucose + H2O (R02426, EC 4.2.1.45). Catalysed by CDP-glucose 4,6-dehydratase: rfbG (VN12_04505).
Step 3: CDP-4-dehydro-6-deoxy-D-glucose => CDP-4-dehydro-3,6-dideoxy-D-glucose. Reaction R03391 or R03392. No gene is listed for this step.
Step 4: CDP-4-dehydro-3,6-dideoxy-D-glucose => CDP-abequose. Reaction R08711. No gene is listed for this step.

Further reactions
UDP-glucose => UDP-glucuronate. UDP-glucose + H2O + 2 NAD+ <=> UDP-glucuronate + 2 NADH + 2 H+ (R00286, EC 1.1.1.22). Catalysed by UDPglucose 6-dehydrogenase: tuaD (VN12_11885).
UDP-N-acetyl-2-amino-2-deoxy-D-glucuronate => UDP-2-acetamido-2-deoxy-alpha-D-ribo-hex-3-uluronate. UDP-N-acetyl-2-amino-2-deoxy-D-glucuronate + NAD+ <=> UDP-2-acetamido-2-deoxy-alpha-D-ribo-hex-3-uluronate + NADH + H+ (R10140, EC 1.1.1.335). Catalysed by UDP-N-acetyl-2-amino-2-deoxyglucuronate dehydrogenase: afr_4 (VN12_21635).
dTDP-4-oxo-6-deoxy-D-glucose <=> dTDP-4-dehydro-beta-L-rhamnose (R06514, EC 5.1.3.13). Catalysed by dTDP-4-dehydrorhamnose 3,5-epimerase: rfbC (VN12_04520).
GDP-4-dehydro-6-deoxy-D-mannose => GDP-L-fucose. GDP-L-fucose + NADP+ <=> GDP-4-dehydro-6-deoxy-D-mannose + NADPH + H+ (R05692, EC 1.1.1.271). Catalysed by GDP-L-fucose synthase: fcl (VN12_19205).
N-Acetylneuraminate => N-Acetyl-D-mannosamine. N-Acetylneuraminate <=> N-Acetyl-D-mannosamine + Pyruvate (R01811, EC 4.1.3.3). Catalysed by N-acetylneuraminate lyase: dapA_3 (VN12_17370).
D-Glucose 1-phosphate <=> UDP-glucose. UTP + D-Glucose 1-phosphate <=> Diphosphate + UDP-glucose (R00289, EC 2.7.7.9). Catalysed by UTP--glucose-1-phosphate uridylyltransferase: gtaB (VN12_19885).
N-Acetyl-alpha-D-glucosamine 1-phosphate => UDP-N-acetyl-alpha-D-glucosamine. UTP + N-Acetyl-alpha-D-glucosamine 1-phosphate <=> Diphosphate + UDP-N-acetyl-alpha-D-glucosamine (R00416, EC 2.7.7.23). Catalysed by UDP-N-acetylglucosamine/UDP-N-acetylgalactosamine diphosphorylase: VN12_17245; UDP-N-acetylglucosamine pyrophosphorylase: glmU (VN12_17465).

Name of this pathway: O-Antigen nucleotide sugar biosynthesis - Pirellula sp. SH-Sr6A
KEGG pathway pir00541
Class: Metabolism > Glycan biosynthesis and metabolism

Modules complete in this genome
CMP-KDO biosynthesis, ribulose-5P => CMP-KDO (M00063)
GDP-L-Fuc biosynthesis, GDP-Man => GDP-L-Fuc (M01016)
GDP-D-Rha4N biosynthesis, Fru-6P => GDP-D-Rha4N (M01006)
UDP-ManNAcA biosynthesis, UDP-GlcNAc => UDP-ManNAcA (M01014)
